Organism: Cupriavidus agavae. Proteins placed by automatic annotation (unreviewed entries).

Member: molybdopterin synthase (EC 2.8.1.12). Genes: EV147_0946 (A0A4Q7S863)
  2 [molybdopterin-synthase sulfur-carrier protein]-C-terminal-Gly-aminoethanethioate + cyclic pyranopterin phosphate + H2O = molybdopterin + 2 [molybdopterin-synthase sulfur-carrier protein]-C-terminal Gly-Gly + 2 H(+) [RHEA:26333]
Member: molybdopterin adenylyltransferase (EC 2.7.7.75). Genes: EV147_0501 (A0A4V2FHU6)
  molybdopterin + ATP + H(+) = adenylyl-molybdopterin + diphosphate [RHEA:31331]
Member: molybdopterin molybdotransferase (EC 2.10.1.1). Genes: EV147_0615 (A0A4Q7S7E5), EV147_0944 (A0A4Q7S851)
  adenylyl-molybdopterin + molybdate = Mo-molybdopterin + AMP + H(+) [RHEA:35047]
Member: GTP 3',8-cyclase (EC 4.1.99.22). Genes: moaA (EV147_0617, A0A4Q7S882)
  GTP + AH2 + S-adenosyl-L-methionine = (8S)-3',8-cyclo-7,8-dihydroguanosine 5'-triphosphate + 5'-deoxyadenosine + L-methionine + A + H(+) [RHEA:49576]
Member: cyclic pyranopterin monophosphate synthase (EC 4.6.1.17). Genes: moaC (EV147_2102, A0A4Q7S9E9)
  (8S)-3',8-cyclo-7,8-dihydroguanosine 5'-triphosphate = cyclic pyranopterin phosphate + diphosphate [RHEA:49580]

Pathway: molybdopterin biosynthesis (cofactor biosynthesis) in Cupriavidus agavae.
